Organism: Gilvimarinus DA14, genome GCF_024204685.1 (Gammaproteobacteria); 5 of 7 orthologous groups of one pathway present.

- NrdD, Anaerobic ribonucleoside-triphosphate reductase (COG1328; EC 1.1.98.6): NHM04_RS05945 (WP_254266080.1, 976 aa)
- Dcd, dCTP deaminase (COG0717; EC 3.5.4.13): NHM04_RS16605 (WP_254264868.1, 189 aa)
- Dut2, Dimeric dUTPase (COG4508; EC 3.6.1.23): NHM04_RS17120 (WP_254266661.1, 204 aa)
- ThyA, Thymidylate synthase (COG0207; EC 2.1.1.45): NHM04_RS07850 (WP_254266428.1, 279 aa)
- Tmk, Thymidylate kinase (COG0125; EC 2.7.4.9): NHM04_RS17090 (WP_256526918.1, 212 aa)
Not found in this genome: Dut (COG0756), ThyX (COG1351)

Pathway or system: Thymidylate biosynthesis.
